A KEGG organism pathway
Organism: Archaeoglobus veneficus (Prokaryotes > Archaea > Methanobacteriota > Archaeoglobus)
Projected from a reference pathway through KEGG orthologs, so not all of it need apply to this organism.

Reactions:
- Benzoyl phosphate => Benzoate. Benzoyl phosphate + H2O <=> Benzoate + Orthophosphate (R01421, EC 3.6.1.7). Catalysed by acylphosphatase: Arcve_0749.
- Phenol => 4-Hydroxybenzoate. 4-Hydroxybenzoate <=> Phenol + CO2 (R01238, EC 4.1.1.61). Catalysed by flavin prenyltransferase: Arcve_1720.

Name of this pathway: Aminobenzoate degradation - Archaeoglobus veneficus
KEGG pathway ave00627
Class: Metabolism > Xenobiotics biodegradation and metabolism
